Target: Veph1
Organism: Rattus norvegicus (translated from human by orthology)
Evidence: text mining, prediction, high-throughput screens or automatic expansion of pathway diagrams; not curated as such by hand
Identifier: A0A0G2K6S2

Text-mined or predicted regulation:
Transcription factors without a cited paper, each regulates transcription of Veph1: A0A0A0MY02, A0A8I5ZMT2, A6HC66, A6HID6, A6IHU9, A6K0R2, A6KCI3, Brf2, Cebpb, Mafg, Meis2, Nfe2, Nfe2l1, Pknox1, Pou4f2, Q6MG87, Rela, Runx2, Sox10, Tead4 [ReMap, DoRothEA confidence D]; A0A8I5ZMQ8, Egr1, Fos, Foxa1, Gata3, Mitf, Prdm14, Tfap2c [PAZAR, DoRothEA confidence D]; Esr1 [ENCODE-proximal, PAZAR, DoRothEA confidence D]; Gata2, Tal1 [PAZAR, ReMap, DoRothEA confidence B]; Hnf1b [HOCOMOCO, JASPAR, ReMap, DoRothEA confidence C]